Butanoate metabolism in Sphingomonas melonis TY
Subsystem of EMBL GEMs Sphingomonas melonis TY, a genome-scale metabolic model of Sphingomonas melonis TY. It holds 3 reactions and 5 genes.
The model file names no subsystems; reactions are grouped by the subsystem or pathway that their identifiers have in BiGG, VMH, KEGG or MetaCyc, so a group may be only a fragment of its pathway.

1. R R  butanediol dehydrogenase (BTDD_RR), EC 1.1.1.4
   Nicotinamide adenine dinucleotide + R R 2 3 Butanediol <=> H+ + Nicotinamide adenine dinucleotide - reduced + R Acetoin  (cytosol)
   Genes: WP_062126931.1

2. Acetoin dehydrogenase (ACTDa)
   Nicotinamide adenine dinucleotide phosphate + R Acetoin => H+ + Nicotinamide adenine dinucleotide phosphate - reduced + Diacetyl  (cytosol)
   Genes: WP_018251136.1

3. HCO3 equilibration reaction (HCO3E), EC 4.2.1.1
   CO2 + H2O <=> H+ + Bicarbonate  (cytosol)
   Genes: WP_017977408.1 or WP_017977409.1 or WP_017978841.1 (can also be spontaneous)